Pyrimidine metabolism in unclassified Clostridiales 2 (metagenomic species pangenome msp_1487)
Subsystem of Gut microbiome atlas model msp_1487, a genome-scale metabolic model of unclassified Clostridiales 2 (metagenomic species pangenome msp_1487). It holds 32 reactions.
The model file names no subsystems; reactions are grouped by the subsystem or pathway that their identifiers have in BiGG, VMH, KEGG or MetaCyc, so a group may be only a fragment of its pathway.

1. Cytidine-5'-monophosphate phosphoribo(deoxyribo)hydrolase, EC 3.2.2.10
   H2O + CMP ⇌ ribose-5-phosphate + Cytosine  (cytosol)

2. Cytidine:orthophosphate alpha-D-ribosyltransferase, EC 2.4.2.2
   Phosphate + H+ + Cytidine ⇌ Cytosine + Ribose 1-phosphate  (cytosol)

3. Uridine:orthophosphate ribosyltransferase, EC 2.4.2.2, 2.4.2.3
   Phosphate + H+ + Uridine ⇌ Uracil + Ribose 1-phosphate  (cytosol)

4. deoxyuridine:orthophosphate 2-deoxy-D-ribosyltransferase, EC 2.4.2.1, 2.4.2.4, 2.4.2.23, 2.4.2.2
   Phosphate + H+ + Deoxyuridine ⇌ Uracil + deoxyribose-1-phosphate  (cytosol)

5. Thymidine:orthophosphate deoxyribosyltransferase, EC 2.4.2.4
   Phosphate + H+ + Thymidine ⇌ Thymine + deoxyribose-1-phosphate  (cytosol)

6. ATP:CMP phosphotransferase, EC 2.7.4.14
   ATP + CMP ⇌ ADP + CDP  (cytosol)

7. ATP:cytidine 5'-phosphotransferase, EC 2.7.1.48
   ATP + Cytidine → ADP + CMP  (cytosol)

8. UTP:cytidine 5'-phosphotransferase, EC 2.7.1.48
   UTP + Cytidine → UDP + CMP  (cytosol)

9. GTP:cytidine 5'-phosphotransferase, EC 2.7.1.48
   GTP + Cytidine → GDP + CMP  (cytosol)

10. UTP:ammonia ligase(ADP-forming), EC 6.3.4.2
   ATP + NH3 + UTP ⇌ ADP + Phosphate + CTP + 2 H+  (cytosol)

11. UTP:ammonia ligase(ADP-forming), EC 6.3.4.2
   H2O + ATP + L-Glutamine + UTP → ADP + Phosphate + L-Glutamate + CTP + 2 H+  (cytosol)

12. ITP:cytidine 5'-phosphotransferase, EC 2.7.1.48
   ITP + Cytidine → CMP + IDP  (cytosol)

13. ATP:uridine 5'-phosphotransferase, EC 2.7.1.48
   ATP + Uridine → ADP + UMP  (cytosol)

14. ATP:nucleoside-phosphate phosphotransferase, EC 2.7.4.4, 2.7.4.14, 2.7.4.22, 2.7.4.-
   ATP + UMP ⇌ ADP + UDP  (cytosol)

15. Orotidine-5'-phosphate carboxy-lyase, EC 4.1.1.23
   H+ + Orotidylic acid ⇌ CO2 + UMP  (cytosol)

16. UTP:uridine 5'-phosphotransferase, EC 2.7.1.48
   UTP + Uridine → UDP + UMP  (cytosol)

17. GTP:uridine 5'-phosphotransferase, EC 2.7.1.48
   GTP + Uridine → GDP + UMP  (cytosol)

18. ITP:uridine 5'-phosphotransferase, EC 2.7.1.48
   ITP + Uridine → IDP + UMP  (cytosol)

19. Carbamoyl-phosphate:L-aspartate carbamoyltransferase, EC 2.1.3.2
   L-Aspartate + Carbamoylphosphate → Phosphate + 2 H+ + N-Carbamoyl-L-aspartate  (cytosol)

20. (S)-Dihydroorotate amidohydrolase, EC 3.5.2.3
   H2O + S-Dihydroorotate ⇌ H+ + N-Carbamoyl-L-aspartate  (cytosol)

21. (S)-Dihydroorotate:(acceptor) oxidoreductase, EC 1.3.1.14, 1.3.99.11, 1.3.3.2
   NADH + H+ + Orotate → NAD + S-Dihydroorotate  (cytosol)

22. Orotidine-5'-phosphate:pyrophosphate phosphoribosyltransferase, EC 2.4.2.10
   PRPP + Orotate → PPi + Orotidylic acid  (cytosol)

23. dGTP:uridine 5'-phosphotransferase, EC 2.7.1.48
   dGTP + Uridine → UMP + dGDP  (cytosol)

24. dGTP:cytidine 5'-phosphotransferase, EC 2.7.1.48
   dGTP + Cytidine → CMP + dGDP  (cytosol)

25. ATP:dTMP phosphotransferase, EC 2.7.4.12, 2.7.4.9
   ATP + dTMP ⇌ ADP + dTDP  (cytosol)

26. ATP:deoxyuridine 5'-phosphotransferase, EC 2.7.1.21
   ATP + Deoxyuridine → ADP + dUMP  (cytosol)

27. ATP:dTMP phosphotransferase, EC 2.7.4.4, 2.7.4.9
   ATP + dUMP ⇌ ADP + dUDP  (cytosol)

28. Ribonucleotide reductase: UTP, EC 1.17.4.2
   UTP + trdrd → H2O + dUTP + trdox  (cytosol)

29. dUTP nucleotidohydrolase, EC 3.6.1.19, 3.6.1.23
   H2O + dUTP → PPi + dUMP  (cytosol)

30. dUTP:uridine 5'-phosphotransferase, EC 2.7.1.48
   Uridine + dUTP → UMP + dUDP  (cytosol)

31. dUTP:cytidine 5'-phosphotransferase, EC 2.7.1.48
   dUTP + Cytidine → CMP + dUDP  (cytosol)

32. 2'-Deoxyuridine 5'-diphosphate:oxidized-thioredoxin, EC 1.17.4.1
   UDP + trdrd → H2O + dUDP + trdox  (cytosol)